A KEGG organism pathway
Organism: Diaphorobacter nitroreducens (Prokaryotes > Bacteria > Betaproteobacteria > Diaphorobacter)
The steps and any description are KEGG's general ones. This genome's genes are matched to them by orthology.

## Reactions
* L-Tyrosine <=> 3-(4-Hydroxyphenyl)pyruvate. L-Tyrosine + 2-Oxoglutarate <=> 3-(4-Hydroxyphenyl)pyruvate + L-Glutamate (R00734, EC 2.6.1.1, 2.6.1.57, 2.6.1.9). Catalysed by aspartate aminotransferase: BA022_14370; histidinol-phosphate aminotransferase: BA022_01070, BA022_11085; aromatic-amino-acid transaminase: BA022_05925.
* Prephenate => 3-(4-Hydroxyphenyl)pyruvate. Prephenate + NAD+ <=> 3-(4-Hydroxyphenyl)pyruvate + CO2 + NADH + H+ (R01728, EC 1.3.1.12). Catalysed by prephenate dehydrogenase: BA022_07025.

Name of this pathway: Novobiocin biosynthesis - Diaphorobacter nitroreducens
KEGG pathway dpy00401
Class: Metabolism > Biosynthesis of other secondary metabolites
